# Cell cycle organisation > mitosis and meiosis > metaphase to anaphase transition > Anaphase-Promoting Complex/Cyclosome (APC/C)-dependent ubiquitination > APC/C E3 ubiquitin protein ligase complex > catalytic core subcomplex > scaffold component APC2

Organism: Panicum hallii
Source: MapMan bin assignment (PLAZA 5.0)

Genes assigned to this bin (1):
- Pahal.7G195500

Identifier: 13.3.3.1.1.3.1
Parent bin: Cell cycle organisation > mitosis and meiosis > metaphase to anaphase transition > Anaphase-Promoting Complex/Cyclosome (APC/C)-dependent ubiquitination > APC/C E3 ubiquitin protein ligase complex > catalytic core subcomplex
